MapMan bin: External stimuli response > gravity > sensing and signalling > signalling protein factor (ARG1)
Species: Oryza sativa ssp. indica
Database: MapMan bin assignment (PLAZA 5.0)
Identifier: 26.3.1.7
Parent bin: External stimuli response > gravity > sensing and signalling

Genes assigned to this bin (3):
- OsR498G0101105500.01
- OsR498G0204745100.01
- OsR498G0611965600.01
